Adenosylcobalamin biosynthesis in Nocardioides cavernae

Class: Cofactor biosynthesis. Proteins placed by automatic annotation (unreviewed entries).

Sub-pathway: cob(II)yrinate a,c-diamide from precorrin-2 (aerobic route)
Step 9 of 10: hydrogenobyrinic acid a,c-diamide synthase (glutamine-hydrolyzing) (EC 6.3.5.9). Genes: cobB (F4692_001793, A0A7Y9H2J6)
  hydrogenobyrinate + 2 L-glutamine + 2 ATP + 2 H2O = hydrogenobyrinate a,c-diamide + 2 L-glutamate + 2 ADP + 2 phosphate + 2 H(+) [RHEA:12544]

Sub-pathway: adenosylcobalamin from cob(II)yrinate a,c-diamide
Step 2 of 7: corrinoid adenosyltransferase (EC 2.5.1.17). Genes: F4692_002866 (A0A7Y9H4E3)
  2 cob(II)yrinate a,c diamide + reduced [electron-transfer flavoprotein] + 2 ATP = 2 adenosylcob(III)yrinate a,c-diamide + 2 triphosphate + oxidized [electron-transfer flavoprotein] + 3 H(+) [RHEA:11528]
  2 cob(II)alamin + reduced [electron-transfer flavoprotein] + 2 ATP = 2 adenosylcob(III)alamin + 2 triphosphate + oxidized [electron-transfer flavoprotein] + 3 H(+) [RHEA:28671]
Step 5 of 7: adenosylcobinamide-phosphate guanylyltransferase (EC 2.7.7.62); adenosylcobinamide kinase (EC 2.7.1.156). Genes: F4692_003708 (A0A7Y9H621)
  adenosylcob(III)inamide phosphate + GTP + H(+) = adenosylcob(III)inamide-GDP + diphosphate [RHEA:22712]
  adenosylcob(III)inamide + ATP = adenosylcob(III)inamide phosphate + ADP + H(+) [RHEA:15769]
  adenosylcob(III)inamide + GTP = adenosylcob(III)inamide phosphate + GDP + H(+) [RHEA:15765]
Step 7 of 7: adenosylcobinamide-GDP ribazoletransferase (EC 2.7.8.26). Genes: cobS (F4692_003709, A0A7Y9H763)
  alpha-ribazole 5'-phosphate + adenosylcob(III)inamide-GDP = adenosylcob(III)alamin 5'-phosphate + GMP + H(+) [RHEA:23560]
  alpha-ribazole + adenosylcob(III)inamide-GDP = adenosylcob(III)alamin + GMP + H(+) [RHEA:16049]

Not placed at a step:
Other members. Genes: F4692_001797 (A0A7Y9H2B3), F4692_001801 (A0A7Y9H2C8), cobQ (F4692_001787, A0A7Y9H3S0), F4692_001802 (A0A7Y9H3T0), F4692_001788 (A0A7Y9KRK0), F4692_001803 (A0A7Y9KRK7), cobD (F4692_001790, A0A7Y9KSM3)
